# Peptidoglycan biosynthesis - Halanaerobium hydrogeniformans
KEGG pathway has00550
Organism: Halanaerobium hydrogeniformans (Prokaryotes > Bacteria > Clostridia > Halanaerobium)
Projected from a reference pathway through KEGG orthologs, so not all of it need apply to this organism.
Class: Metabolism > Glycan biosynthesis and metabolism

Reactions:
  UDP-N-acetyl-alpha-D-glucosamine => UDP-N-acetyl-3-(1-carboxyvinyl)-D-glucosamine. Phosphoenolpyruvate + UDP-N-acetyl-alpha-D-glucosamine <=> UDP-N-acetyl-3-(1-carboxyvinyl)-D-glucosamine + Orthophosphate (R00660, EC 2.5.1.7). Catalysed by UDP-N-acetylglucosamine 1-carboxyvinyltransferase: Halsa_0407.
  UDP-N-acetyl-3-(1-carboxyvinyl)-D-glucosamine => UDP-N-acetylmuramate. UDP-N-acetylmuramate + NAD+ <=> UDP-N-acetyl-3-(1-carboxyvinyl)-D-glucosamine + NADH + H+ (R03191, EC 1.3.1.98). Catalysed by UDP-N-acetylmuramate dehydrogenase: Halsa_2026.
  UDP-N-acetylmuramate => UDP-N-acetylmuramoyl-L-alanine. ATP + UDP-N-acetylmuramate + L-Alanine <=> ADP + Orthophosphate + UDP-N-acetylmuramoyl-L-alanine (R03193, EC 6.3.2.8). Catalysed by UDP-N-acetylmuramate--alanine ligase: Halsa_1603.
  UDP-N-acetylmuramoyl-L-alanine => UDP-N-acetylmuramoyl-L-alanyl-D-glutamate. ATP + UDP-N-acetylmuramoyl-L-alanine + D-Glutamate <=> ADP + Orthophosphate + UDP-N-acetylmuramoyl-L-alanyl-D-glutamate (R02783, EC 6.3.2.9). Catalysed by UDP-N-acetylmuramoylalanine--D-glutamate ligase: Halsa_1606.
  UDP-N-acetylmuramoyl-L-alanyl-gamma-D-glutamyl-L-lysine + D-Alanyl-D-alanine => UDPMurNAc(oyl-L-Ala-D-gamma-Glu-L-Lys-D-Ala-D-Ala). ATP + UDP-N-acetylmuramoyl-L-alanyl-gamma-D-glutamyl-L-lysine + D-Alanyl-D-alanine <=> ADP + Orthophosphate + UDPMurNAc(oyl-L-Ala-D-gamma-Glu-L-Lys-D-Ala-D-Ala) (R04573, EC 6.3.2.10). Catalysed by UDP-N-acetylmuramoyl-tripeptide--D-alanyl-D-alanine ligase: Halsa_1608.
  UDPMurNAc(oyl-L-Ala-D-gamma-Glu-L-Lys-D-Ala-D-Ala) + di-trans,poly-cis-Undecaprenyl phosphate => MurAc(oyl-L-Ala-D-gamma-Glu-L-Lys-D-Ala-D-Ala)-diphospho-undecaprenol. UDPMurNAc(oyl-L-Ala-D-gamma-Glu-L-Lys-D-Ala-D-Ala) + di-trans,poly-cis-Undecaprenyl phosphate <=> UMP + MurAc(oyl-L-Ala-D-gamma-Glu-L-Lys-D-Ala-D-Ala)-diphospho-undecaprenol (R05629, EC 2.7.8.13). Catalysed by phospho-N-acetylmuramoyl-pentapeptide-transferase: Halsa_1607.
  MurAc(oyl-L-Ala-D-gamma-Glu-L-Lys-D-Ala-D-Ala)-diphospho-undecaprenol => Undecaprenyl-diphospho-N-acetylmuramoyl-(N-acetylglucosamine)-L-alanyl-gamma-D-glutamyl-L-lysyl-D-alanyl-D-alanine. MurAc(oyl-L-Ala-D-gamma-Glu-L-Lys-D-Ala-D-Ala)-diphospho-undecaprenol + UDP-N-acetyl-alpha-D-glucosamine <=> Undecaprenyl-diphospho-N-acetylmuramoyl-(N-acetylglucosamine)-L-alanyl-gamma-D-glutamyl-L-lysyl-D-alanyl-D-alanine + UDP (R05662, EC 2.4.1.227). Catalysed by UDP-N-acetylglucosamine--N-acetylmuramyl-(pentapeptide) pyrophosphoryl-undecaprenol N-acetylglucosamine transferase: Halsa_1604.
  UDP-N-acetylmuramoyl-L-alanyl-D-glutamate => UDP-N-acetylmuramoyl-L-alanyl-gamma-D-glutamyl-meso-2,6-diaminopimelate. ATP + UDP-N-acetylmuramoyl-L-alanyl-D-glutamate + meso-2,6-Diaminoheptanedioate <=> ADP + Orthophosphate + UDP-N-acetylmuramoyl-L-alanyl-gamma-D-glutamyl-meso-2,6-diaminopimelate (R02788, EC 6.3.2.13). Catalysed by UDP-N-acetylmuramoyl-L-alanyl-D-glutamate--2,6-diaminopimelate ligase: Halsa_1609.
  UDP-N-acetylmuramoyl-L-alanyl-gamma-D-glutamyl-meso-2,6-diaminopimelate + D-Alanyl-D-alanine => UDP-N-acetylmuramoyl-L-alanyl-D-glutamyl-6-carboxy-L-lysyl-D-alanyl-D-alanine. ATP + UDP-N-acetylmuramoyl-L-alanyl-gamma-D-glutamyl-meso-2,6-diaminopimelate + D-Alanyl-D-alanine <=> ADP + Orthophosphate + UDP-N-acetylmuramoyl-L-alanyl-D-glutamyl-6-carboxy-L-lysyl-D-alanyl-D-alanine (R04617, EC 6.3.2.10). Catalysed by UDP-N-acetylmuramoyl-tripeptide--D-alanyl-D-alanine ligase: Halsa_1608.
  UDP-N-acetylmuramoyl-L-alanyl-D-glutamyl-6-carboxy-L-lysyl-D-alanyl-D-alanine + di-trans,poly-cis-Undecaprenyl phosphate => Undecaprenyl-diphospho-N-acetylmuramoyl-L-alanyl-D-glutamyl-meso-2,6-diaminopimeloyl-D-alanyl-D-alanine. UDP-N-acetylmuramoyl-L-alanyl-D-glutamyl-6-carboxy-L-lysyl-D-alanyl-D-alanine + di-trans,poly-cis-Undecaprenyl phosphate <=> UMP + Undecaprenyl-diphospho-N-acetylmuramoyl-L-alanyl-D-glutamyl-meso-2,6-diaminopimeloyl-D-alanyl-D-alanine (R05630, EC 2.7.8.13). Catalysed by phospho-N-acetylmuramoyl-pentapeptide-transferase: Halsa_1607.
  Undecaprenyl-diphospho-N-acetylmuramoyl-L-alanyl-D-glutamyl-meso-2,6-diaminopimeloyl-D-alanyl-D-alanine => Undecaprenyl-diphospho-N-acetylmuramoyl-(N-acetylglucosamine)-L-alanyl-D-glutamyl-meso-2,6-diaminopimeloyl-D-alanyl-D-alanine. Undecaprenyl-diphospho-N-acetylmuramoyl-L-alanyl-D-glutamyl-meso-2,6-diaminopimeloyl-D-alanyl-D-alanine + UDP-N-acetyl-alpha-D-glucosamine <=> Undecaprenyl-diphospho-N-acetylmuramoyl-(N-acetylglucosamine)-L-alanyl-D-glutamyl-meso-2,6-diaminopimeloyl-D-alanyl-D-alanine + UDP (R05032, EC 2.4.1.227). Catalysed by UDP-N-acetylglucosamine--N-acetylmuramyl-(pentapeptide) pyrophosphoryl-undecaprenol N-acetylglucosamine transferase: Halsa_1604.
  UDP-N-acetyl-3-(1-carboxyvinyl)-D-glucosamine => UDP-N-acetylmuramate. UDP-N-acetylmuramate + NADP+ <=> UDP-N-acetyl-3-(1-carboxyvinyl)-D-glucosamine + NADPH + H+ (R03192, EC 1.3.1.98). Catalysed by UDP-N-acetylmuramate dehydrogenase: Halsa_2026.
  D-Alanine <=> D-Alanyl-D-alanine. ATP + 2 D-Alanine <=> ADP + Orthophosphate + D-Alanyl-D-alanine (R01150, EC 6.3.2.4). Catalysed by D-alanine-D-alanine ligase: Halsa_1615.
  trans,trans-Farnesyl diphosphate => di-trans,poly-cis-Undecaprenyl diphosphate. trans,trans-Farnesyl diphosphate + 8 Isopentenyl diphosphate <=> di-trans,poly-cis-Undecaprenyl diphosphate + 8 Diphosphate (R06447, EC 2.5.1.31). Catalysed by undecaprenyl diphosphate synthase: Halsa_1339.

Other genes on the map:
  Halsa_1129: penicillin-binding protein 2 [K05515; EC 3.4.16.4]
  Halsa_1133: rod shape-determining protein RodA [K05837; EC 2.4.99.28]
  Halsa_1463: penicillin-binding protein, 1A family [K05366; EC 2.4.99.28, 3.4.16.4]
  Halsa_1605: cell division protein FtsW [K03588; EC 2.4.99.28]
  Halsa_1610: Peptidoglycan glycosyltransferase [K08384]
  Halsa_1990: Serine-type D-Ala-D-Ala carboxypeptidase [K07258; EC 3.4.16.4]
